# Valine, leucine and isoleucine degradation - Dermatophagoides pteronyssinus (European house dust mite)
KEGG pathway dpte00280
Organism: Dermatophagoides pteronyssinus (European house dust mite) (Eukaryotes > Animals > other Arthropods > Chelicerates)
Genes are placed on KEGG's reference pathway by orthology. The organism may not use every step.
Class: Metabolism > Amino acid metabolism

## Leucine degradation, leucine => acetoacetate + acetyl-CoA (module M00036, complete in this genome)
1) L-Leucine <=> 4-Methyl-2-oxopentanoate. L-Leucine + 2-Oxoglutarate <=> 4-Methyl-2-oxopentanoate + L-Glutamate (R01090, EC 2.6.1.42). Catalysed by branched-chain amino acid aminotransferase: Bcat (113799586).
2) 4-Methyl-2-oxopentanoate + Enzyme N6-(lipoyl)lysine => [Dihydrolipoyllysine-residue (2-methylpropanoyl)transferase] S-(3-methylbutanoyl)dihydrolipoyllysine. 4-Methyl-2-oxopentanoate + Thiamin diphosphate <=> 3-Methyl-1-hydroxybutyl-ThPP + CO2 (R07601, EC 1.2.4.4). Catalysed by 2-oxoisovalerate dehydrogenase E1 component subunit alpha: 113793815, BckdhA (113796636); 2-oxoisovalerate dehydrogenase E1 component subunit beta: BckdhB (113790813). Then: 3-Methyl-1-hydroxybutyl-ThPP + Enzyme N6-(lipoyl)lysine <=> [Dihydrolipoyllysine-residue (2-methylpropanoyl)transferase] S-(3-methylbutanoyl)dihydrolipoyllysine + Thiamin diphosphate (R07602, EC 1.2.4.4). Catalysed by 2-oxoisovalerate dehydrogenase E1 component subunit alpha: 113793815, BckdhA; 2-oxoisovalerate dehydrogenase E1 component subunit beta: BckdhB.
3) [Dihydrolipoyllysine-residue (2-methylpropanoyl)transferase] S-(3-methylbutanoyl)dihydrolipoyllysine => 3-Methylbutanoyl-CoA + Enzyme N6-(dihydrolipoyl)lysine. 3-Methylbutanoyl-CoA + Enzyme N6-(dihydrolipoyl)lysine <=> CoA + [Dihydrolipoyllysine-residue (2-methylpropanoyl)transferase] S-(3-methylbutanoyl)dihydrolipoyllysine (R04097, EC 2.3.1.168). Catalysed by 2-oxoisovalerate dehydrogenase E2 component (dihydrolipoyl transacylase): Dbct (113789500).
4) Enzyme N6-(dihydrolipoyl)lysine => Enzyme N6-(lipoyl)lysine. Enzyme N6-(dihydrolipoyl)lysine + NAD+ <=> Enzyme N6-(lipoyl)lysine + NADH + H+ (R07618, EC 1.8.1.4). Catalysed by dihydrolipoyl dehydrogenase: 113797935.
5) From the product of step 3: 3-Methylbutanoyl-CoA => 3-Methylcrotonyl-CoA. 3-Methylbutanoyl-CoA + FAD <=> 3-Methylcrotonyl-CoA + FADH2 (R04095, EC 1.3.8.4, 1.3.8.7). Catalysed by acyl-CoA dehydrogenase: Mcad (113789833), 113797959; isovaleryl-CoA dehydrogenase: 113799871.
6) 3-Methylcrotonyl-CoA => 3-Methylglutaconyl-CoA. ATP + 3-Methylcrotonyl-CoA + HCO3- <=> ADP + Orthophosphate + 3-Methylglutaconyl-CoA (R04138, EC 6.4.1.4). Catalysed by 3-methylcrotonyl-CoA carboxylase alpha subunit: 113796833; 3-methylcrotonyl-CoA carboxylase beta subunit: Mccc2 (113788490).
7) 3-Methylglutaconyl-CoA <=> (S)-3-Hydroxy-3-methylglutaryl-CoA. (S)-3-Hydroxy-3-methylglutaryl-CoA <=> 3-Methylglutaconyl-CoA + H2O (R02085, EC 4.2.1.18). Catalysed by methylglutaconyl-CoA hydratase: 113796930.
8) (S)-3-Hydroxy-3-methylglutaryl-CoA => Acetoacetate. (S)-3-Hydroxy-3-methylglutaryl-CoA <=> Acetyl-CoA + Acetoacetate (R01360, EC 4.1.3.4). Catalysed by hydroxymethylglutaryl-CoA lyase: Hmgcl (113791686).

## Propanoyl-CoA metabolism, propanoyl-CoA => succinyl-CoA (module M00741, complete in this genome)
1) Propanoyl-CoA => (S)-Methylmalonyl-CoA. ATP + Propanoyl-CoA + HCO3- <=> ADP + Orthophosphate + (S)-Methylmalonyl-CoA (R01859, EC 6.4.1.3). Catalysed by propionyl-CoA carboxylase alpha subunit: 113797824; propionyl-CoA carboxylase beta subunit: 113798714.
2) (S)-Methylmalonyl-CoA <=> (R)-Methylmalonyl-CoA. (R)-Methylmalonyl-CoA <=> (S)-Methylmalonyl-CoA (R02765, EC 5.1.99.1). Catalysed by methylmalonyl-CoA/ethylmalonyl-CoA epimerase: 113790279.
3) (R)-Methylmalonyl-CoA <=> Succinyl-CoA (R00833, EC 5.4.99.2). Catalysed by methylmalonyl-CoA mutase: 113792137.

## Further reactions
* 3-Methyl-2-oxobutanoic acid + Thiamin diphosphate => 2-Methyl-1-hydroxypropyl-ThPP. 3-Methyl-2-oxobutanoic acid + Thiamin diphosphate <=> 2-Methyl-1-hydroxypropyl-ThPP + CO2 (R07599, EC 1.2.4.4). Catalysed by 2-oxoisovalerate dehydrogenase E1 component subunit alpha: 113793815, BckdhA; 2-oxoisovalerate dehydrogenase E1 component subunit beta: BckdhB.
* 2-Methyl-1-hydroxypropyl-ThPP + Enzyme N6-(lipoyl)lysine <=> [Dihydrolipoyllysine-residue (2-methylpropanoyl)transferase] S-(2-methylpropanoyl)dihydrolipoyllysine + Thiamin diphosphate (R07600, EC 1.2.4.4). Catalysed by 2-oxoisovalerate dehydrogenase E1 component subunit alpha: 113793815, BckdhA; 2-oxoisovalerate dehydrogenase E1 component subunit beta: BckdhB.
* (S)-3-Methyl-2-oxopentanoic acid + Thiamin diphosphate => 2-Methyl-1-hydroxybutyl-ThPP. (S)-3-Methyl-2-oxopentanoic acid + Thiamin diphosphate <=> 2-Methyl-1-hydroxybutyl-ThPP + CO2 (R07603, EC 1.2.4.4). Catalysed by 2-oxoisovalerate dehydrogenase E1 component subunit alpha: 113793815, BckdhA; 2-oxoisovalerate dehydrogenase E1 component subunit beta: BckdhB.
* Enzyme N6-(lipoyl)lysine + 2-Methyl-1-hydroxybutyl-ThPP => [Dihydrolipoyllysine-residue (2-methylpropanoyl)transferase] S-(2-methylbutanoyl)dihydrolipoyllysine + Thiamin diphosphate. 2-Methyl-1-hydroxybutyl-ThPP + Enzyme N6-(lipoyl)lysine <=> [Dihydrolipoyllysine-residue (2-methylpropanoyl)transferase] S-(2-methylbutanoyl)dihydrolipoyllysine + Thiamin diphosphate (R07604, EC 1.2.4.4). Catalysed by 2-oxoisovalerate dehydrogenase E1 component subunit alpha: 113793815, BckdhA; 2-oxoisovalerate dehydrogenase E1 component subunit beta: BckdhB.
* [Dihydrolipoyllysine-residue (2-methylpropanoyl)transferase] S-(2-methylbutanoyl)dihydrolipoyllysine => (S)-2-Methylbutanoyl-CoA + Enzyme N6-(dihydrolipoyl)lysine. (S)-2-Methylbutanoyl-CoA + Enzyme N6-(dihydrolipoyl)lysine <=> CoA + [Dihydrolipoyllysine-residue (2-methylpropanoyl)transferase] S-(2-methylbutanoyl)dihydrolipoyllysine (R03174, EC 2.3.1.168). Catalysed by 2-oxoisovalerate dehydrogenase E2 component (dihydrolipoyl transacylase): Dbct.
* (S)-2-Methylbutanoyl-CoA => 2-Methylbut-2-enoyl-CoA. (S)-2-Methylbutanoyl-CoA + Acceptor <=> 2-Methylbut-2-enoyl-CoA + Reduced acceptor (R03172, EC 1.3.8.5, 1.3.8.7). Catalysed by acyl-CoA dehydrogenase: Mcad, 113797959; short-chain 2-methylacyl-CoA dehydrogenase: 113793263.
* 2-Methylbut-2-enoyl-CoA => (2S,3S)-3-Hydroxy-2-methylbutanoyl-CoA. (2S,3S)-3-Hydroxy-2-methylbutanoyl-CoA <=> 2-Methylbut-2-enoyl-CoA + H2O (R04204, EC 4.2.1.17). Catalysed by enoyl-CoA hydratase: Echs1 (113793051); enoyl-CoA hydratase / long-chain 3-hydroxyacyl-CoA dehydrogenase: Mtpalpha (113799485).
* (2S,3S)-3-Hydroxy-2-methylbutanoyl-CoA <=> 2-Methylacetoacetyl-CoA. (2S,3S)-3-Hydroxy-2-methylbutanoyl-CoA + NAD+ <=> 2-Methylacetoacetyl-CoA + NADH + H+ (R04203, EC 1.1.1.178, 1.1.1.35). Catalysed by 3-hydroxyacyl-CoA dehydrogenase: 113794498, 113794509; 3-hydroxyacyl-CoA dehydrogenase / 3-hydroxy-2-methylbutyryl-CoA dehydrogenase: 113791783, scu (113798578).
* 2-Methylacetoacetyl-CoA => Propanoyl-CoA + Acetyl-CoA. Propanoyl-CoA + Acetyl-CoA <=> CoA + 2-Methylacetoacetyl-CoA (R00927, EC 2.3.1.16). Catalysed by acetyl-CoA acyltransferase 2: yip2 (113799596); acetyl-CoA acyltransferase: Mtpbeta (113799500).
* Acetyl-CoA <=> Acetoacetyl-CoA. 2 Acetyl-CoA <=> CoA + Acetoacetyl-CoA (R00238, EC 2.3.1.16, 2.3.1.9). Catalysed by acetyl-CoA C-acetyltransferase: 113790110, 113790873, Acat1 (113799592); acetyl-CoA acyltransferase 2: yip2; acetyl-CoA acyltransferase: Mtpbeta.
* Acetyl-CoA + Acetoacetyl-CoA => (S)-3-Hydroxy-3-methylglutaryl-CoA. (S)-3-Hydroxy-3-methylglutaryl-CoA + CoA <=> Acetyl-CoA + H2O + Acetoacetyl-CoA (R01978, EC 2.3.3.10). Catalysed by hydroxymethylglutaryl-CoA synthase: Hmgs (113799430).
* [Dihydrolipoyllysine-residue (2-methylpropanoyl)transferase] S-(2-methylpropanoyl)dihydrolipoyllysine => 2-Methylpropanoyl-CoA + Enzyme N6-(dihydrolipoyl)lysine. 2-Methylpropanoyl-CoA + Enzyme N6-(dihydrolipoyl)lysine <=> CoA + [Dihydrolipoyllysine-residue (2-methylpropanoyl)transferase] S-(2-methylpropanoyl)dihydrolipoyllysine (R02662, EC 2.3.1.168). Catalysed by 2-oxoisovalerate dehydrogenase E2 component (dihydrolipoyl transacylase): Dbct.
* 2-Methylpropanoyl-CoA => 2-Methylprop-2-enoyl-CoA. 2-Methylpropanoyl-CoA + Acceptor <=> 2-Methylprop-2-enoyl-CoA + Reduced acceptor (R02661, EC 1.3.8.5, 1.3.8.7, 1.3.99.-). Catalysed by acyl-CoA dehydrogenase: Mcad, 113797959; short-chain 2-methylacyl-CoA dehydrogenase: 113793263; isobutyryl-CoA dehydrogenase: 113798598.
* 2-Methylprop-2-enoyl-CoA => (S)-3-Hydroxyisobutyryl-CoA. 2-Methylprop-2-enoyl-CoA + H2O <=> (S)-3-Hydroxyisobutyryl-CoA (R04224, EC 4.2.1.17). Catalysed by enoyl-CoA hydratase: Echs1; enoyl-CoA hydratase / long-chain 3-hydroxyacyl-CoA dehydrogenase: Mtpalpha.
* (S)-3-Hydroxyisobutyryl-CoA => (S)-3-Hydroxyisobutyrate. (S)-3-Hydroxyisobutyryl-CoA + H2O <=> CoA + (S)-3-Hydroxyisobutyrate (R05064, EC 3.1.2.4). Catalysed by 3-hydroxyisobutyryl-CoA hydrolase: Hibch (113793655).
* (S)-3-Hydroxyisobutyrate <=> (S)-Methylmalonate semialdehyde. (S)-3-Hydroxyisobutyrate + NAD+ <=> (S)-Methylmalonate semialdehyde + NADH + H+ (R05066, EC 1.1.1.31). Catalysed by 3-hydroxyisobutyrate dehydrogenase: 113795712.
* (S)-Methylmalonate semialdehyde => Methylmalonate. (S)-Methylmalonate semialdehyde + NAD+ + H2O <=> Methylmalonate + NADH + H+ (R03869, EC 1.2.1.3). Catalysed by aldehyde dehydrogenase (NAD+): 113789421, 113793411, 113796096; aldehyde dehydrogenase family 7 member A1: Aldh7A1 (113798509).
* 3-Methylcrotonyl-CoA <=> 3-Hydroxyisovaleryl-CoA. 3-Hydroxyisovaleryl-CoA <=> 3-Methylcrotonyl-CoA + H2O (R04137, EC 4.2.1.17). Catalysed by enoyl-CoA hydratase: Echs1; enoyl-CoA hydratase / long-chain 3-hydroxyacyl-CoA dehydrogenase: Mtpalpha.
* Acetoacetate <=> Acetoacetyl-CoA. Succinyl-CoA + Acetoacetate <=> Succinate + Acetoacetyl-CoA (R00410, EC 2.8.3.5). Catalysed by 3-oxoacid CoA-transferase: SCOT (113794051).
* L-Valine <=> 3-Methyl-2-oxobutanoic acid. L-Valine + 2-Oxoglutarate <=> 3-Methyl-2-oxobutanoic acid + L-Glutamate (R01214, EC 2.6.1.42). Catalysed by branched-chain amino acid aminotransferase: Bcat.
* 2-Methyl-3-oxopropanoate => Propanoyl-CoA. 2-Methyl-3-oxopropanoate + CoA + NAD+ <=> Propanoyl-CoA + CO2 + NADH + H+ (R00922, EC 1.2.1.27). Catalysed by malonate-semialdehyde dehydrogenase (acetylating) / methylmalonate-semialdehyde dehydrogenase: 113795369.
* L-Isoleucine <=> (S)-3-Methyl-2-oxopentanoic acid. L-Isoleucine + 2-Oxoglutarate <=> (S)-3-Methyl-2-oxopentanoic acid + L-Glutamate (R02199, EC 2.6.1.42). Catalysed by branched-chain amino acid aminotransferase: Bcat.
* L-3-Aminoisobutanoate <=> (S)-Methylmalonate semialdehyde. L-3-Aminoisobutanoate + 2-Oxoglutarate <=> (S)-Methylmalonate semialdehyde + L-Glutamate (R04188, EC 2.6.1.22). Catalysed by 4-aminobutyrate aminotransferase / (S)-3-amino-2-methylpropionate transaminase: Gabat (113795380).

## Modules complete in this genome
* Leucine degradation, leucine => acetoacetate + acetyl-CoA (M00036)
* Propanoyl-CoA metabolism, propanoyl-CoA => succinyl-CoA (M00741)
